Pathway: Pantothenate and CoA biosynthesis - Flavobacterium sediminilitoris
KEGG pathway fsd00770
Organism: Flavobacterium sediminilitoris (Prokaryotes > Bacteria > Bacteroidota > Flavobacterium)
Derived from the reference map by orthology, which does not show that the pathway is active here.
Class: Metabolism > Metabolism of cofactors and vitamins

## Pantothenate biosynthesis, valine/L-aspartate => pantothenate (module M00119, complete in this genome)
Step 1: L-Valine <=> 3-Methyl-2-oxobutanoic acid. L-Valine + 2-Oxoglutarate <=> 3-Methyl-2-oxobutanoic acid + L-Glutamate (R01214, EC 2.6.1.42). Catalysed by branched-chain amino acid aminotransferase: LXD69_09000, LXD69_09695, LXD69_12830.
Step 2: 3-Methyl-2-oxobutanoic acid => 2-Dehydropantoate. 5,10-Methylenetetrahydrofolate + 3-Methyl-2-oxobutanoic acid + H2O <=> Tetrahydrofolate + 2-Dehydropantoate (R01226, EC 2.1.2.11). Catalysed by 3-methyl-2-oxobutanoate hydroxymethyltransferase: panB (LXD69_15250).
Step 3: 2-Dehydropantoate <=> (R)-Pantoate. (R)-Pantoate + NADP+ <=> 2-Dehydropantoate + NADPH + H+ (R02472, EC 1.1.1.169). Catalysed by 2-dehydropantoate 2-reductase: LXD69_08905.
Step 4: New starting compound: L-Aspartate => beta-Alanine. L-Aspartate <=> beta-Alanine + CO2 (R00489, EC 4.1.1.11). Catalysed by aspartate 1-decarboxylase: LXD69_06405.
Step 5: (R)-Pantoate + beta-Alanine => Pantothenate. ATP + (R)-Pantoate + beta-Alanine <=> AMP + Diphosphate + Pantothenate (R02473, EC 6.3.2.1). Catalysed by pantoate--beta-alanine ligase: panC (LXD69_06400).

## Coenzyme A biosynthesis, pantothenate => CoA (module M00120, complete in this genome)
Step 1: Pantothenate => D-4'-Phosphopantothenate. ATP + Pantothenate <=> ADP + D-4'-Phosphopantothenate (R03018, EC 2.7.1.33). Catalysed by type III pantothenate kinase: LXD69_07390.
Step 2: D-4'-Phosphopantothenate => (R)-4'-Phosphopantothenoyl-L-cysteine. CTP + D-4'-Phosphopantothenate + L-Cysteine <=> CMP + Diphosphate + (R)-4'-Phosphopantothenoyl-L-cysteine (R04231, EC 6.3.2.5). Catalysed by phosphopantothenoylcysteine decarboxylase / phosphopantothenate---cysteine ligase: coaBC (LXD69_11115).
Step 3: (R)-4'-Phosphopantothenoyl-L-cysteine => Pantetheine 4'-phosphate. (R)-4'-Phosphopantothenoyl-L-cysteine <=> Pantetheine 4'-phosphate + CO2 (R03269, EC 4.1.1.36). Catalysed by phosphopantothenoylcysteine decarboxylase / phosphopantothenate---cysteine ligase: coaBC.
Step 4: Pantetheine 4'-phosphate <=> Dephospho-CoA. ATP + Pantetheine 4'-phosphate <=> Diphosphate + Dephospho-CoA (R03035, EC 2.7.7.3). Catalysed by pantetheine-phosphate adenylyltransferase: coaD (LXD69_13210).
Step 5: Dephospho-CoA => CoA. ATP + Dephospho-CoA <=> ADP + CoA (R00130, EC 2.7.1.24). Catalysed by dephospho-CoA kinase: coaE (LXD69_16275).

## Further reactions
  Acyl-carrier protein => Pantetheine 4'-phosphate + Apo-[acyl-carrier protein]. Acyl-carrier protein + H2O <=> Pantetheine 4'-phosphate + Apo-[acyl-carrier protein] (R01623, EC 3.1.4.14). Catalysed by acyl carrier protein phosphodiesterase: LXD69_16295.
  Pyruvate => (S)-2-Acetolactate. (S)-2-Acetolactate + CO2 <=> 2 Pyruvate (R00226, EC 2.2.1.6). Catalysed by acetolactate synthase I/II/III large subunit: ilvB (LXD69_08990); acetolactate synthase I/III small subunit: ilvN (LXD69_08985).
  (S)-2-Acetolactate => (R)-2,3-Dihydroxy-3-methylbutanoate. (R)-2,3-Dihydroxy-3-methylbutanoate + NADP+ <=> (S)-2-Acetolactate + NADPH + H+ (R04439, EC 1.1.1.86). Catalysed by ketol-acid reductoisomerase: ilvC (LXD69_08980).
  (R)-2,3-Dihydroxy-3-methylbutanoate => 3-Methyl-2-oxobutanoic acid. (R)-2,3-Dihydroxy-3-methylbutanoate <=> 3-Methyl-2-oxobutanoic acid + H2O (R04441, EC 4.2.1.9). Catalysed by dihydroxy-acid dehydratase: ilvD (LXD69_08995).
  Pantetheine => Pantetheine 4'-phosphate. ATP + Pantetheine <=> ADP + Pantetheine 4'-phosphate (R02971, EC 2.7.1.33). Catalysed by type III pantothenate kinase: LXD69_07390.
  N-((R)-Pantothenoyl)-L-cysteine => (R)-4'-Phosphopantothenoyl-L-cysteine. ATP + N-((R)-Pantothenoyl)-L-cysteine <=> ADP + (R)-4'-Phosphopantothenoyl-L-cysteine (R04391, EC 2.7.1.33). Catalysed by type III pantothenate kinase: LXD69_07390.

## Modules complete in this genome
  Valine/isoleucine biosynthesis, pyruvate => valine / 2-oxobutanoate => isoleucine (M00019)
  Pantothenate biosynthesis, valine/L-aspartate => pantothenate (M00119)
  Coenzyme A biosynthesis, pantothenate => CoA (M00120)
